# KCTD13
Organism: Homo sapiens
Evidence: text mining, prediction, high-throughput screens or automatic expansion of pathway diagrams; not curated as such by hand
Identifier: Q8WZ19
Protein name: BTB/POZ domain-containing adapter for CUL3-mediated RhoA degradation protein 1

Text-mined or predicted regulation:
- TFAP2A (Transcription factor AP-2-alpha) induces transcription of KCTD13 [ExTRI; PMID 15757666, 19115315]
- SP1 (Transcription factor Sp1) represses transcription of KCTD13 [ExTRI, GEREDB; PMID 15757666]
- Transcription factors without a cited paper, each regulates transcription of KCTD13: CEBPA, CTCF, E2F4, EGR1, ETS1, HNF4A, STAT1, TFAP2C [PAZAR, DoRothEA confidence D]; ELF1, NRF1 [ENCODE-proximal]; ESR2 [ReMap, DoRothEA confidence D]